L-methionine biosynthesis via salvage pathway in Aythya fuligula

Class: Amino-acid biosynthesis. Proteins placed by automatic annotation (unreviewed entries).

Sub-pathway: S-methyl-5-thio-alpha-D-ribose 1-phosphate from S-methyl-5'-thioadenosine (phosphorylase route)
Step 1 of 1: S-methyl-5'-thioadenosine phosphorylase (EC 2.4.2.28). Genes: MTAP (A0A6J3EK98)
  S-methyl-5'-thioadenosine + phosphate = 5-(methylsulfanyl)-alpha-D-ribose 1-phosphate + adenine [RHEA:11852]

Sub-pathway: L-methionine from S-methyl-5-thio-alpha-D-ribose 1-phosphate
Step 2 of 6: methylthioribulose 1-phosphate dehydratase (EC 4.2.1.109). Genes: APIP (A0A6J3D381)
  5-(methylsulfanyl)-D-ribulose 1-phosphate = 5-methylsulfanyl-2,3-dioxopentyl phosphate + H2O [RHEA:15549]
Step 3 of 6: acireductone synthase (EC 3.1.3.77). Genes: ENOPH1 (A0A6J3CX35)
  5-methylsulfanyl-2,3-dioxopentyl phosphate + H2O = 1,2-dihydroxy-5-(methylsulfanyl)pent-1-en-3-one + phosphate [RHEA:21700]
Step 5 of 6: acireductone dioxygenase (Ni(2+)-requiring) (EC 1.13.11.53); acireductone dioxygenase (Fe(2+)-requiring) (EC 1.13.11.54). Genes: ADI1 (A0A6J3CQP7)
  1,2-dihydroxy-5-(methylsulfanyl)pent-1-en-3-one + O2 = 3-(methylsulfanyl)propanoate + CO + formate + 2 H(+) [RHEA:14161]
  1,2-dihydroxy-5-(methylsulfanyl)pent-1-en-3-one + O2 = 4-methylsulfanyl-2-oxobutanoate + formate + 2 H(+) [RHEA:24504]
